L-methionine biosynthesis via de novo pathway in Streptomyces griseoruber

Class: Amino-acid biosynthesis. Proteins placed by automatic annotation (unreviewed entries).

Sub-pathway: L-homoserine from L-aspartate
Step 1 of 3: aspartate kinase (EC 2.7.2.4). Genes: AQJ64_29545 (A0A101SSI4)
  L-aspartate + ATP = 4-phospho-L-aspartate + ADP [RHEA:23776]
Step 2 of 3: aspartate-semialdehyde dehydrogenase (EC 1.2.1.11). Genes: asd (AQJ64_29550, A0A101SS92), asd (AQJ64_20520, A0A101SXU0)
  L-aspartate 4-semialdehyde + phosphate + NADP(+) = 4-phospho-L-aspartate + NADPH + H(+) [RHEA:24284]
Step 3 of 3: homoserine dehydrogenase (EC 1.1.1.3). Genes: AQJ64_41355 (A0A117R7V6), AQJ64_28540 (A0A117RA98), AQJ64_16800 (A0A117RCW8)
  L-homoserine + NAD(+) = L-aspartate 4-semialdehyde + NADH + H(+) [RHEA:15757]
  L-homoserine + NADP(+) = L-aspartate 4-semialdehyde + NADPH + H(+) [RHEA:15761]

Sub-pathway: L-methionine from L-homocysteine (MetE route)
Step 1 of 1: 5-methyltetrahydropteroyltriglutamate--homocysteine S-methyltransferase (EC 2.1.1.14). Genes: metE (AQJ64_03640, A0A101T969)
  5-methyltetrahydropteroyltri-L-glutamate + L-homocysteine = tetrahydropteroyltri-L-glutamate + L-methionine [RHEA:21196]

Sub-pathway: L-methionine from L-homocysteine (MetH route)
Step 1 of 1: methionine synthase (EC 2.1.1.13). Genes: AQJ64_34500 (A0A101SN38)
  (6S)-5-methyl-5,6,7,8-tetrahydrofolate + L-homocysteine = (6S)-5,6,7,8-tetrahydrofolate + L-methionine [RHEA:11172]

Sub-pathway: O-acetyl-L-homoserine from L-homoserine
Step 1 of 1: homoserine O-acetyltransferase (EC 2.3.1.31). Genes: metXA (AQJ64_24300, A0A101SVD4)
  L-homoserine + acetyl-CoA = O-acetyl-L-homoserine + CoA [RHEA:13701]
